Amino sugar and nucleotide sugar metabolism - Prevotella dentalis
KEGG pathway pdt00520
Organism: Prevotella dentalis (Prokaryotes > Bacteria > Bacteroidota > Prevotella)
Derived from the reference map by orthology, which does not show that the pathway is active here.
Class: Metabolism > Carbohydrate metabolism

GDP-Man biosynthesis, Fru-6P => GDP-Man (module M01000, complete in this genome)
1. D-Fructose 6-phosphate <=> D-Mannose 6-phosphate. D-Mannose 6-phosphate <=> D-Fructose 6-phosphate (R00772, EC 5.3.1.8). Catalysed by mannose-6-phosphate isomerase: Prede_1660.
2. D-Mannose 6-phosphate <=> D-Mannose 1-phosphate (R01818, EC 5.4.2.8). Catalysed by phosphomannomutase: Prede_0474.
3. D-Mannose 1-phosphate <=> GDP-mannose. GTP + D-Mannose 1-phosphate <=> Diphosphate + GDP-mannose (R00885, EC 2.7.7.13). Catalysed by mannose-1-phosphate guanylyltransferase: Prede_1217, Prede_1722, Prede_1661.

UDP-Galf biosynthesis, UDP-Glc => UDP-Galf (module M01004, complete in this genome)
1. UDP-glucose <=> UDP-alpha-D-galactose (R00291, EC 5.1.3.2). Catalysed by UDP-glucose 4-epimerase: Prede_0683.
2. UDP-alpha-D-galactose <=> UDP-alpha-D-galactofuranose (R00505, EC 5.4.99.9). Catalysed by UDP-galactopyranose mutase: Prede_2217.

GDP-L-Fuc biosynthesis, L-Fuc => GDP-L-Fuc (module M01001, complete in this genome)
1. L-Fucose => L-Fucose 1-phosphate. ATP + L-Fucose <=> ADP + L-Fucose 1-phosphate (R03161, EC 2.7.1.52). Catalysed by fucokinase / fucose-1-phosphate guanylyltransferase: Prede_2699.
2. L-Fucose 1-phosphate <=> GDP-L-fucose. GTP + L-Fucose 1-phosphate <=> Diphosphate + GDP-L-fucose (R01951, EC 2.7.7.30). Catalysed by fucokinase / fucose-1-phosphate guanylyltransferase: Prede_2699.

UDP-MurNAc biosynthesis, Fru-6P => UDP-MurNAc (module M00995, partly present)
1. D-Fructose 6-phosphate => D-Glucosamine 6-phosphate. L-Glutamine + D-Fructose 6-phosphate <=> L-Glutamate + D-Glucosamine 6-phosphate (R00768, EC 2.6.1.16). Catalysed by glutamine---fructose-6-phosphate transaminase (isomerizing): Prede_1752.
2. D-Glucosamine 6-phosphate <=> alpha-D-Glucosamine 1-phosphate. Reaction R02060. No gene is listed for this step.
3. alpha-D-Glucosamine 1-phosphate => N-Acetyl-alpha-D-glucosamine 1-phosphate. Reaction R05332. No gene is listed for this step.
4. N-Acetyl-alpha-D-glucosamine 1-phosphate => UDP-N-acetyl-alpha-D-glucosamine. Reaction R00416. No gene is listed for this step.
5. UDP-N-acetyl-alpha-D-glucosamine => UDP-N-acetyl-3-(1-carboxyvinyl)-D-glucosamine. Phosphoenolpyruvate + UDP-N-acetyl-alpha-D-glucosamine <=> UDP-N-acetyl-3-(1-carboxyvinyl)-D-glucosamine + Orthophosphate (R00660, EC 2.5.1.7). Catalysed by UDP-N-acetylglucosamine 1-carboxyvinyltransferase: Prede_1172.
6. UDP-N-acetyl-3-(1-carboxyvinyl)-D-glucosamine => UDP-N-acetylmuramate. UDP-N-acetylmuramate + NAD+ <=> UDP-N-acetyl-3-(1-carboxyvinyl)-D-glucosamine + NADH + H+ (R03191, EC 1.3.1.98). Catalysed by UDP-N-acetylmuramate dehydrogenase: Prede_0478. Alternatively: UDP-N-acetylmuramate + NADP+ <=> UDP-N-acetyl-3-(1-carboxyvinyl)-D-glucosamine + NADPH + H+ (R03192, EC 1.3.1.98). Catalysed by UDP-N-acetylmuramate dehydrogenase: Prede_0478.

UDP-Glc biosynthesis, Glc => UDP-Glc (module M00549, partly present)
1. alpha-D-Glucose => alpha-D-Glucose 6-phosphate. ATP + alpha-D-Glucose <=> ADP + alpha-D-Glucose 6-phosphate (R01786, EC 2.7.1.2). Catalysed by glucokinase: Prede_2046, Prede_1313.
2. alpha-D-Glucose 6-phosphate <=> D-Glucose 1-phosphate. D-Glucose 1-phosphate <=> alpha-D-Glucose 6-phosphate (R00959, EC 5.4.2.2). Catalysed by phosphoglucomutase: Prede_1717.
3. D-Glucose 1-phosphate <=> UDP-glucose. Reaction R00289. No gene is listed for this step.

Further reactions
* N-Acetylmuramic acid alpha-1-phosphate => UDP-N-acetylmuramate. N-Acetylmuramic acid alpha-1-phosphate + UTP <=> UDP-N-acetylmuramate + Diphosphate (R11025, EC 2.7.7.99). Catalysed by N-acetyl-alpha-D-muramate 1-phosphate uridylyltransferase: Prede_2339.
* UDP-glucose => UDP-glucuronate. UDP-glucose + H2O + 2 NAD+ <=> UDP-glucuronate + 2 NADH + 2 H+ (R00286, EC 1.1.1.22). Catalysed by UDPglucose 6-dehydrogenase: Prede_1978.
* alpha-D-Galactose => alpha-D-Galactose 1-phosphate. ATP + alpha-D-Galactose <=> ADP + alpha-D-Galactose 1-phosphate (R01092, EC 2.7.1.6). Catalysed by galactokinase: Prede_1730.
* D-Glucosamine 6-phosphate => D-Fructose 6-phosphate. D-Glucosamine 6-phosphate + H2O <=> D-Fructose 6-phosphate + Ammonia (R00765, EC 3.5.99.6). Catalysed by glucosamine-6-phosphate deaminase: Prede_1534, Prede_1052, Prede_1053.
* UDP-N-acetyl-alpha-D-glucosamine <=> UDP-N-acetyl-D-mannosamine (R00420, EC 5.1.3.14). Catalysed by UDP-N-acetylglucosamine 2-epimerase (non-hydrolysing): Prede_0837.
* N-Acetyl-D-glucosamine <=> N-Acetyl-D-mannosamine (R01207, EC 5.1.3.8). Catalysed by N-acylglucosamine 2-epimerase: Prede_1037.
* Chitobiose => N-Acetyl-D-glucosamine. Chitobiose + H2O <=> 2 N-Acetyl-D-glucosamine (R00022, EC 3.2.1.52). Catalysed by hexosaminidase: Prede_1035, Prede_0866.
* N-Acetylmuramic acid 6-phosphate <=> N-Acetyl-D-glucosamine 6-phosphate. (R)-Lactate + N-Acetyl-D-glucosamine 6-phosphate <=> N-Acetylmuramic acid 6-phosphate + H2O (R08555, EC 4.2.1.126). Catalysed by N-acetylmuramic acid 6-phosphate etherase: Prede_0739.
* alpha-D-Glucose 6-phosphate <=> beta-D-Fructose 6-phosphate (R02740, EC 5.3.1.9). Catalysed by glucose-6-phosphate isomerase: Prede_1513.
* alpha-D-Glucose 6-phosphate <=> D-Fructose 6-phosphate (R13199, EC 5.3.1.9). Catalysed by glucose-6-phosphate isomerase: Prede_1513.
* 1,4-beta-D-Xylan => D-Xylose. D-Xylose + 1,4-beta-D-Xylan <=> 1,4-beta-D-Xylan + H2O (R01433, EC 3.2.1.37). Catalysed by xylan 1,4-beta-xylosidase: Prede_1758.
* UDP-L-arabinose <=> UDP-L-arabinofuranose (R09009, EC 5.4.99.9). Catalysed by UDP-galactopyranose mutase: Prede_2217.
* Arabinan => L-Arabinose. Arabinan + H2O <=> Arabinan + L-Arabinose (R01762, EC 3.2.1.55). Catalysed by alpha-L-arabinofuranosidase: Prede_1737, Prede_1159.
* GDP-L-fucose <=> GDP-4-dehydro-6-deoxy-D-mannose. GDP-L-fucose + NADP+ <=> GDP-4-dehydro-6-deoxy-D-mannose + NADPH + H+ (R05692, EC 1.1.1.271). Catalysed by GDP-L-fucose synthase: Prede_2124.
* D-Fructose => D-Fructose 6-phosphate. ATP + D-Fructose <=> ADP + D-Fructose 6-phosphate (R00760, EC 2.7.1.4). Catalysed by fructokinase: Prede_0044, Prede_1504.

Other genes on the map
* Prede_1038: dihydrodipicolinate synthase/N-acetylneuraminate lyase [K01639; EC 4.1.3.3]
* Prede_2125: GDP-mannose 4,6-dehydratase [K01711; EC 4.2.1.47]

Compounds on the reference map, across all species
UDP-glucose; D-Glucose; UDP-N-acetyl-alpha-D-glucosamine; UDP-alpha-D-galactose; D-Fructose 6-phosphate; D-Fructose; GDP-mannose; D-Glucose 1-phosphate; CMP-N-acetylneuraminate; N-Acetyl-D-glucosamine; D-Mannose; UDP-glucuronate; D-Xylose; UDP-D-xylose; D-Glucuronate; UDP-N-acetyl-D-galactosamine; D-Arabinose; L-Arabinose; alpha-D-Glucose; N-Acetylneuraminate; D-Mannose 6-phosphate; GDP-L-fucose; D-Glucosamine; D-Galacturonate; D-Glucosamine 6-phosphate; N-Acetyl-D-glucosamine 6-phosphate; GDP-glucose; alpha-D-Galactose 1-phosphate; Chitin; ADP-glucose; CDP-glucose; UDP-D-galacturonate; D-Mannose 1-phosphate; N-Acetyl-D-mannosamine; alpha-D-Glucose 6-phosphate; Pectin; Chitosan; UDP-L-arabinose; GDP-D-mannuronate; alpha-D-Galactose; Ferricytochrome b5; Ferrocytochrome b5; L-Fucose; UDP-N-acetylmuramate; N-Acetyl-D-galactosamine; UDP-N-acetyl-D-mannosamine; CDP-4-dehydro-6-deoxy-D-glucose; GDP-4-dehydro-6-deoxy-D-mannose; UDP-apiose; Chitobiose; CDP-abequose; UDP-L-rhamnose; GDP-L-galactose; 1,4-beta-D-Xylan; Arabinan; N-Acetylmuramate; GDP-6-deoxy-D-talose; L-Fucose 1-phosphate; GDP-6-deoxy-D-mannose; N-Glycoloyl-neuraminate; CDP-3,6-dideoxy-D-glucose; CDP-3,6-dideoxy-D-mannose; CMP-N-glycoloylneuraminate; UDP-alpha-D-galactofuranose; beta-L-Arabinose 1-phosphate; 1-Phospho-alpha-D-galacturonate; UDP-4-dehydro-6-deoxy-D-glucose; N-Acetyl-D-mannosamine 6-phosphate; CDP-4-dehydro-3,6-dideoxy-D-glucose; N-Acetyl-alpha-D-glucosamine 1-phosphate; UDP-N-acetyl-2-amino-2-deoxy-D-glucuronate; UDP-2-acetamido-4-dehydro-2,6-dideoxyglucose; UDP-2-acetamido-4-amino-2,4,6-trideoxy-alpha-D-glucose; UDP-N-acetyl-3-(1-carboxyvinyl)-D-glucosamine; D-Glucuronate 1-phosphate; D-Glucosaminide; alpha-D-Glucosamine 1-phosphate; UDP-N-acetyl-D-mannosaminouronate; N-Acetylneuraminate 9-phosphate; D-Galactosamine 6-phosphate; UDP-6-sulfoquinovose; UDP-N-acetyl-D-galactosaminuronic acid; GDP-L-gulose; UDP-L-Ara4N; UDP-L-Ara4FN; UDP-L-Ara4O; Undecaprenyl phosphate alpha-L-Ara4FN; Undecaprenyl phosphate alpha-L-Ara4N; alpha-D-Arabinopyranose 1-phosphate; N-Acetylmuramic acid 6-phosphate; GDP-D-arabinopyranose; CDP-4-dehydro-3,6-dideoxy-D-glucose epimer; CDP-ascarylose; UDP-4-keto-rhamnose; N-Acetyl-alpha-D-galactosamine 1-phosphate; UDP-L-arabinofuranose; UDP-2,3-diacetamido-2,3-dideoxy-alpha-D-glucuronate; UDP-2,3-diacetamido-2,3-dideoxy-alpha-D-mannuronate; 1,6-Anhydro-N-acetyl-beta-muramate; UDP-2-acetamido-2,6-dideoxy-beta-L-arabino-hexos-4-ulose; UDP-4-amino-4,6-dideoxy-N-acetyl-beta-L-altrosamine; UDP-2,4-bis(acetamido)-2,4,6-trideoxy-beta-L-altropyranose; 2,4-Bis(acetamido)-2,4,6-trideoxy-beta-L-altropyranose; Pseudaminic acid; CMP-pseudaminic acid; UDP-N,N'-diacetylbacillosamine; UDP-2-acetamido-3-amino-2,3-dideoxy-alpha-D-glucuronate; UDP-2-acetamido-2-deoxy-alpha-D-ribo-hex-3-uluronate; N,N'-Diacetyllegionaminate; CMP-N,N'-diacetyllegionaminate; 2,4-Diacetamido-2,4,6-trideoxy-D-mannopyranose; GDP-4-amino-4,6-dideoxy-alpha-D-mannose; GDP-4-acetamido-4,6-dideoxy-alpha-D-mannose; 3-Deoxy-D-glycero-D-galacto-non-2-ulopyranosonate; N-Acetylmuramic acid alpha-1-phosphate; 3-Deoxy-D-glycero-D-galacto-non-2-ulopyranosonate 9-phosphate; CMP-3-deoxy-D-glycero-D-galacto-non-2-ulopyranosonate; alpha-D-Galactosamine 1-phosphate

Modules complete in this genome
* UDP-Galf biosynthesis, UDP-Glc => UDP-Galf (M01004)
* GDP-L-Fuc biosynthesis, L-Fuc => GDP-L-Fuc (M01001)
* GDP-Man biosynthesis, Fru-6P => GDP-Man (M01000)

Related pathways
* Glycolysis / Gluconeogenesis; Pentose and glucuronate interconversions; Fructose and mannose metabolism; Galactose metabolism; Ascorbate and aldarate metabolism; Starch and sucrose metabolism; Polyketide sugar unit biosynthesis; Acarbose and validamycin biosynthesis; Lipopolysaccharide biosynthesis; Peptidoglycan biosynthesis
